# Exopolysaccharide biosynthesis - Campylobacter californiensis
KEGG pathway ccaq00543
Organism: Campylobacter californiensis (Prokaryotes > Bacteria > Campylobacterota > Campylobacter)
The steps and any description are KEGG's general ones. This genome's genes are matched to them by orthology.
Class: Metabolism > Glycan biosynthesis and metabolism

## Genes
- cysE (CCAL_1157): serine O-acetyltransferase [K00640; EC 2.3.1.30]
- rffT (CCAL_1113): dTDP-N-acetylfucosamine:lipid II N-acetylfucosaminyltransferase [K12582; EC 2.4.1.325]
